Gluconeogenesis in Fusarium culmorum

Class: Carbohydrate biosynthesis. Proteins placed by automatic annotation (unreviewed entries).

Member: pyruvate, water dikinase (EC 2.7.9.2). Genes: FCULG_00009245 (A0A2T4GI43)
  pyruvate + ATP + H2O = phosphoenolpyruvate + AMP + phosphate + 2 H(+) [RHEA:11364]
Member: triose-phosphate isomerase (EC 5.3.1.1). Genes: FCULG_00008683 (A0A2T4H1N2)
  D-glyceraldehyde 3-phosphate = dihydroxyacetone phosphate [RHEA:18585]
Member: phosphoenolpyruvate carboxykinase (ATP) (EC 4.1.1.49). Genes: FCULG_00002316 (A0A2T4GJV2)
  oxaloacetate + ATP = phosphoenolpyruvate + ADP + CO2 [RHEA:18617]
Member: pyruvate carboxylase (EC 6.4.1.1). Genes: FCULG_00008269 (A0A2T4H3J4)
  hydrogencarbonate + pyruvate + ATP = oxaloacetate + ADP + phosphate + H(+) [RHEA:20844]
